Organism: Paraphaeosphaeria sporulosa. Proteins placed by automatic annotation (unreviewed entries).

Sub-pathway: isopentenyl diphosphate from (R)-mevalonate
Step 1 of 3: mevalonate kinase (EC 2.7.1.36). Genes: CC84DRAFT_1128989 (A0A177BYC0)
  (R)-mevalonate + ATP = (R)-5-phosphomevalonate + ADP + H(+) [RHEA:17065]
Step 2 of 3: phosphomevalonate kinase (EC 2.7.4.2). Genes: CC84DRAFT_1159919 (A0A177CZC4)
  (R)-5-phosphomevalonate + ATP = (R)-5-diphosphomevalonate + ADP [RHEA:16341]
Step 3 of 3: diphosphomevalonate decarboxylase (EC 4.1.1.33). Genes: CC84DRAFT_1163592 (A0A177CIT5)
  (R)-5-diphosphomevalonate + ATP = isopentenyl diphosphate + ADP + CO2 + phosphate [RHEA:23732]

Not placed at a step:
Other members. Genes: CC84DRAFT_1146036 (A0A177CEV6)

Pathway: isopentenyl diphosphate biosynthesis via mevalonate pathway (isoprenoid biosynthesis) in Paraphaeosphaeria sporulosa.
